Tetrahydrofolate biosynthesis in Aspergillus carbonarius ITEM 5010

Class: Cofactor biosynthesis. Proteins placed by automatic annotation (unreviewed entries).

Sub-pathway: 4-aminobenzoate from chorismate
Step 1 of 2: aminodeoxychorismate synthase (EC 2.6.1.85). Genes: ASPCADRAFT_54308 (A0A1R3RDT0)
  chorismate + L-glutamine = 4-amino-4-deoxychorismate + L-glutamate [RHEA:11672]

Sub-pathway: 7,8-dihydrofolate from 2-amino-4-hydroxy-6-hydroxymethyl-7,8-dihydropteridine diphosphate and 4-aminobenzoate
Step 1 of 2: dihydropteroate synthase (EC 2.5.1.15); 2-amino-4-hydroxy-6-hydroxymethyldihydropteridine diphosphokinase (EC 2.7.6.3); dihydroneopterin aldolase (EC 4.1.2.25). Genes: ASPCADRAFT_206677 (A0A1R3RPV0)
  (7,8-dihydropterin-6-yl)methyl diphosphate + 4-aminobenzoate = 7,8-dihydropteroate + diphosphate [RHEA:19949]
  6-hydroxymethyl-7,8-dihydropterin + ATP = (7,8-dihydropterin-6-yl)methyl diphosphate + AMP + H(+) [RHEA:11412]
  7,8-dihydroneopterin = 6-hydroxymethyl-7,8-dihydropterin + glycolaldehyde [RHEA:10540]

Not placed at a step:
Other members. Genes: ASPCADRAFT_133483 (A0A1R3RDA6)
